Organism: Zea mays
Source: MaizeCyc Gramene table (computationally predicted pathway/genome database)

Steps:
1. H+ + coniferaldehyde + NADPH + dioxygen => 5-hydroxy-coniferaldehyde + NADP+ + H2O (EC 1.14.13)
   no enzyme is linked to this step in the database
2. S-adenosyl-L-methionine + 5-hydroxy-coniferaldehyde => H+ + S-adenosyl-L-homocysteine + sinapaldehyde (EC 2.1.1.68)
   enzyme: Quercetin 3-O-methyltransferase, encoded by GBWI-69591, GBWI-53717
3. sinapaldehyde + NADP+ + H2O => 2 H+ + sinapate + NADPH (EC 1.2.1)
   enzyme: Coniferyl-aldehyde dehydrogenase, encoded by GBWI-62382, GBWI-76956, GBWI-56484, GBWI-56487, GBWI-76955
   enzyme: Methylmalonate-semialdehyde dehydrogenase (acylating), encoded by GBWI-71229, GBWI-51869
4. coniferaldehyde + NAD(P)+ + H2O => ferulate + NAD(P)H + 2 H+ (EC 1.2.1.68)
   enzyme: Coniferyl-aldehyde dehydrogenase, encoded by GBWI-62382, GBWI-76956, GBWI-56484, GBWI-56487, GBWI-76955
   enzyme: Methylmalonate-semialdehyde dehydrogenase (acylating), encoded by GBWI-71229, GBWI-51869

Genes (9): GBWI-69591, GBWI-53717, GBWI-62382, GBWI-76956, GBWI-56484, GBWI-71229, GBWI-56487, GBWI-51869, GBWI-76955

The pathway described above is: ferulate and sinapate biosynthesis

Identifier: PWY-5168
Pathway class: Cinnamate Biosynthesis
Linked pathways: sinapaldehyde -> phenylpropanoid biosynthesis; coniferaldehyde -> phenylpropanoid biosynthesis; sinapate -> sinapate ester biosynthesis
Evidence in the reference record: experimental
References: PMID 11960740, 14503002, 8972602, 11429408, 11967091, 12381722, 15161961, 10430877, 10468559, 14729911, 9721273

Summary (from the reference record of this pathway):
General background: The formation of the free hydroxycinnamic acids such as caffeate, ferulate and sinapate has long been thought to derive through a series of hydroxylation and methylation reactions at the phenolic ring of cinnamic acid (free phenylpropanoid acid biosynthesis). However, intensive research directed towards the biosynthesis of phenylpropanoids has led to a significant change of the layout and interconnectivity of this central pathway (phenylpropanoid biosynthesis) giving rise to the biosynthesis of a vast variety of major secondary metabolites such as flavonoids, lignins, lignans, stilbenes and aurones [PMID 11960740] [PMID 14503002]. The discovery of new enzymes involved in the metabolic sequence of phenyplpropanoids caused the revision of the pathway generating ferulate and sinapate (this pathway) which constitute precursors for e.g. hydroxycinnamic esters (sinapate ester biosynthesis) the main secondary metabolites found in the mustard family [PMID 8972602]. About the pathway: The main stream in the phenylpropanoid pathway has been demonstrated to lead from p-coumarate to the various monolignols via coumaroyl-CoA and coniferyl aldehyde as the main branching intermediates (phenylpropanoid biosynthesis). The phenylpropanoid 3-hydroxylation resulting in the formation of 3,4-hydroxylated phenylpropanoids and their further metabolization has been shown to involve hydroxycinnamoyl-CoA esters as substrates [PMID 11429408] [PMID 11967091] [PMID 12381722] [PMID 15161961] whereas 5-hydroxylation and 5-methylation occur on the level of hydroxycinnamaldehydes and/or hydroxycinnamyl alcohols [PMID 10468559] [PMID 10430877]. The formation of the free phenylpropanoid acids ferulate and sinapate is catalyzed via the oxidation of the corresponding cinnamaldehydes as proposed earlier [PMID 10468559]. The gene (REF1) encoding the enzyme catalyzing the reaction, i.e. cinnamaldehyde dehydrogenase was characterized in Arabidopsis thaliana [PMID 14729911] and shown to possess both coniferyl aldehyde- and sinapyl aldehyde dehydrogenase activity. This enzymatic activity has been found earlier in bacteria where coniferyl aldehyde was converted to ferulate [PMID 9721273].
